Coenzyme F0 biosynthesis in Micromonospora pattaloongensis

Class: Cofactor biosynthesis. Proteins placed by automatic annotation (unreviewed entries).

Member: 5-amino-6-(D-ribitylamino)uracil--L-tyrosine 4-hydroxyphenyl transferase (EC 2.5.1.147); 7,8-didemethyl-8-hydroxy-5-deazariboflavin synthase (EC 4.3.1.32). Genes: SAMN05444365_103252 (A0A1H3M7N4)
  5-amino-6-(D-ribitylamino)uracil + L-tyrosine + S-adenosyl-L-methionine = 5-amino-5-(4-hydroxybenzyl)-6-(D-ribitylimino)-5,6-dihydrouracil + 2-iminoacetate + 5'-deoxyadenosine + L-methionine + H(+) [RHEA:55200]
  5-amino-5-(4-hydroxybenzyl)-6-(D-ribitylimino)-5,6-dihydrouracil + S-adenosyl-L-methionine = 7,8-didemethyl-8-hydroxy-5-deazariboflavin + 5'-deoxyadenosine + L-methionine + NH4(+) + H(+) [RHEA:55204]
